A pathway in Bos taurus.

Steps of the pathway (the order is not curated; it follows the arrows of the diagram):
1. NTN4 leads to NEO1
2. PTK2B leads to UNC5B {P}
3. UNC5B {P} leads to ROBO4
4. UNC5B {P} leads to CDH5 (dashed line)
5. UNC5B {P} leads to KDR {Y951} (dashed line)
6. UNC5B {P} leads to UNC5B
7. UNC5B {P} leads to PTPN11
8. UNC5B {P} leads to PTK2 {Y576, Y397} (dashed line)
9. UNC5B {P} leads to SRC {P}
10. UNC5B {P} leads to SRC {P} (dashed line)
11. UNC5B {P} leads to INPP5D
12. UNC5B {P} leads to RAC1 (dashed line)
13. UNC5B {P} leads to FYN {P}
14. UNC5B {P} leads to PRKCA
15. UNC5B {P} leads to RGMA
16. UNC5B {P} leads to PLEKHH1
17. UNC5B {P} leads to DCSTAMP
18. UNC5B {P} leads to PPP1CA {Y307}
19. UNC5B {P} leads to AGAP2 {S472, Y}
20. UNC5B {P} leads to NEO1
21. UNC5B {P} leads to RHOA (dashed line)
22. UNC5B {P} leads to DAPK1 {S308}
23. UNC5B {P} leads to PPP2R1B
24. UNC5B {P} leads to ARHGEF12 {P}
25. UNC5B {P} leads to PPP1CA
26. UNC5B {P} leads to TP53 (dashed line)
27. UNC5B {P} leads to YAP1 {S127, S397}
28. UNC5B {P} leads to CIP2A
29. UNC5B {P} -> CCN2 (transcription/translation) (this step -> RGMA (transcription/translation); this step -> NEO1 (transcription/translation); this step -> RLF (transcription/translation); this step -> CCL2 (transcription/translation); this step -> PTPA (transcription/translation); this step -> ARHGEF12 (transcription/translation); this step -> TNF (transcription/translation); this step -> IL1A (transcription/translation); this step -> IL10 (transcription/translation); this step -> COL1A1 (transcription/translation); this step -> ALPL (transcription/translation); this step -> ICAM1 (transcription/translation); this step -> VCAM1 (LOC534578) (transcription/translation); this step -> SELE (transcription/translation); dashed line)
30. PTPN11 leads to PIK3CA (dashed line)
31. PTPN11 leads to RAF1 {P} (dashed line)
32. PIK3CA leads to AKT1 {S473} (dashed line)
33. AKT1 {S473} leads to AGAP2 {S472, Y}
34. AKT1 {S473} leads to MYF5 (dashed line)
35. RAF1 {P} leads to MAP2K1 {Y218, Y222} (dashed line)
36. RAF1 {P} leads to MAP2K2 {Y226, T394, Y222} (dashed line)
37. MAP2K2 {Y226, T394, Y222} leads to MAPK1 {T185, Y187, P} (dashed line)
38. MAP2K2 {Y226, T394, Y222} leads to MAPK3 {Y204, P, T202} (dashed line)
39. MAPK1 {T185, Y187, P} leads to JUN {S73} (dashed line)
40. MAPK1 {T185, Y187, P} leads to CIP2A (dashed line)
41. JUN {S73} leads to JUN (dashed line)
42. JUN -> ITGB4 (transcription/translation) (dashed line)
43. ITGB4 leads to [Pancreatic ductal adenocarcinoma tumorigenesis] (dashed line)
44. PTK2 {Y576, Y397} leads to [NOS] (dashed line)
45. PTK2 {Y576, Y397} leads to ARHGEF12 {P}
46. PTK2 {Y576, Y397} leads to MYF5 (dashed line)
47. [NOS] leads to [NO] (dashed line)
48. SRC {P} leads to RAF1 {P} (dashed line)
49. RAC1 leads to MAPK1 {T185, Y187, P} (dashed line)
50. FYN {P} leads to AGAP2 {S472, Y}
51. FYN {P} leads to AKT1 {S473} (dashed line)
52. PRKCA leads to RAF1 {P} (dashed line)
53. PRKCA leads to MAPK14 {P} (dashed line)
54. PPP1CA {Y307} leads to DAPK1 {S308}
55. PPP1CA {Y307} leads to PPP1CA (promoted by [NO])
56. DAPK1 {S308} leads to PPP1CA {Y307}
57. DAPK1 {S308} leads to DAPK1 {S308}
58. DAPK1 {S308} leads to PPP2R1B
59. DAPK1 {S308} leads to CASP3 (dashed line)
60. DAPK1 {S308} inhibits TP53
61. TP53 -> UNC5B (transcription/translation) (dashed line)
62. UNC5B leads to [Promotes adhesion in vascular smooth muscle cells] (dashed line)
63. PPP1CA inhibits MAPK1 {T185, Y187, P}
64. PPP1CA inhibits MAPK3 {Y204, P, T202}
65. YAP1 {S127, S397} leads to PPP1CA
66. YAP1 {S127, S397} leads to YAP1 (dashed line)
67. CCN2 leads to [Chondrocyte proliferation, differentiation and cell adhesion] (dashed line)
68. CY <-> NU
69. PTPA leads to [Tumor supressor] (dashed line)
70. ARHGEF12 leads to [Osteoclast differentiation] (dashed line)
71. RGMA leads to [Osteoclast differentiation] (dashed line)
72. NEO1 leads to [Osteoclast differentiation] (dashed line)
73. IL1A leads to [Immune responses, inflammation and hematopoiesis] (dashed line)
74. CCL2 leads to [Chemotactic activity in monocytes and basophils] (dashed line)
75. VCAM1 (LOC534578) leads to [Leukocyte-endothelial cell adhesion] (dashed line)
76. SELE leads to [Cell adhesion] (dashed line)
77. RLF leads to [Inflammation, B-cell maturation] (dashed line)
78. IL10 leads to [B cell survival and proliferation] (dashed line)
79. ICAM1 leads to [Cell adhesion] (dashed line)
80. COL1A1 leads to [Osteogenic differentiation] (dashed line)
81. TNF leads to [Regulation of cell proliferation and differentiation] (dashed line)
82. ALPL leads to [Bone mineralization] (dashed line)

Also drawn, without a connecting line: NTN3; NTN1; RAF1

Gene products (52): RAF1, NTN1, NTN3, NTN4, DAPK1, PPP1CA, NEO1, ARHGEF12, RGMA, DCSTAMP, PRKCA, PPP2R1B, SRC, CIP2A, AGAP2, FYN, YAP1, INPP5D, PLEKHH1, PTPN11, AKT1, JUN, PTK2B, MYF5, TP53, PIK3CA, RAC1, RHOA, UNC5B, ITGB4, RLF, CCL2, PTK2, MAP2K1, MAP2K2, MAPK1, MAPK3, CCN2, PTPA, TNF, IL1A, IL10, COL1A1, ALPL, ICAM1, LOC534578, SELE, MAPK14, CASP3, ROBO4, KDR, CDH5

Pathway name: Netrin-UNC5B signaling
Bos taurus pathway, WikiPathways WP4747
This pathway was inferred from Homo sapiens pathway WP4747.gpml (WP4747_r129741) with a 100.0% conversion rate.
Classified as: cancer; cancer pathway

UNC-5 Homolog B (UNC5B) is a member of the dependence receptor family. It can induce two opposite intracellular signaling cascades depending on the presence or absence of the ligand and is thus capable of driving two opposing processes. UNC5B signaling has been implicated in several cancers, where it promotes cell death in the absence of its ligand netrin-1 and increases cell survival in its presence. In addition, inhibition of the ligand has been reported to decrease invasiveness and angiogenesis in tumors. UNC5B signaling pathway has also been reported to be involved in several processes such as neural development, developmental angiogenesis and inflammatory processes. Interaction of UNC5B with netrins activates various signaling modules including ERK1/ERK2, p38 MAPK signaling and PI3k-AKT pathway modules

Linked pathways: Pancreatic ductal adenocarcinoma tumorigenesis; NOS; NO; Promotes adhesion in vascular smooth muscle cells; Chondrocyte proliferation, differentiation and cell adhesion; Tumor supressor; Osteoclast differentiation; Inflammation, B-cell maturation; Chemotactic activity in monocytes and basophils; Regulation of cell proliferation and differentiation; Immune responses, inflammation and hematopoiesis; B cell survival and proliferation; Osteogenic differentiation; Bone mineralization; Cell adhesion; Leukocyte-endothelial cell adhesion
Diagram labels: Netrin-UNC5B signaling; Netrins; LEGEND; Protein; mRNA; Cytoplasm; Auto catalysis; Dephosphorylation; Inhibition; Translocation; Induced activation; Induced catalysis; Nucleus
References:
- Tang X et al. (2008) Netrin-1 mediates neuronal survival through PIKE-L interaction with the dependence receptor UNC5B. Nat Cell Biol. PMID 18469807
- Zhang F et al. (2016) The Robo4 cytoplasmic domain is dispensable for vascular permeability and neovascularization. Nat Commun. PMID 27882935
- Qi Q et al. (2015) Netrin-1 exerts oncogenic activities through enhancing Yes-associated protein stability. Proc Natl Acad Sci U S A. PMID 26039999
- Mille F et al. (2009) Interfering with multimerization of netrin-1 receptors triggers tumor cell death. Cell Death Differ. PMID 19543238
- Lv J et al. (2015) Netrin-1 induces the migration of Schwann cells via p38 MAPK and PI3K-Akt signaling pathway mediated by the UNC5B receptor. Biochem Biophys Res Commun. PMID 26116534
- Hata K et al. (2009) Unc5B associates with LARG to mediate the action of repulsive guidance molecule. J Cell Biol. PMID 19273616
- He K et al. (2011) Akt-phosphorylated PIKE-A inhibits UNC5B-induced apoptosis in cancer cell lines in a p53-dependent manner. Mol Biol Cell. PMID 21460185
- Wang H et al. (1999) Netrin-3, a mouse homolog of human NTN2L, is highly expressed in sensory ganglia and shows differential binding to netrin receptors. J Neurosci. PMID 10366627
- Liu J et al. (2014) PKC α regulates netrin-1/UNC5B-mediated survival pathway in bladder cancer. BMC Cancer. PMID 24528886
- Bhat SA et al. (2019) A network map of netrin receptor UNC5B-mediated signaling. J Cell Commun Signal. PMID 30084000
- Ren XR et al. (2008) Tyrosine phosphorylation of netrin receptors in netrin-1 signaling. Neurosignals. PMID 18253061
- Llambi F et al. (2005) The dependence receptor UNC5H2 mediates apoptosis through DAP-kinase. EMBO J. PMID 15729359
- Guenebeaud C et al. (2010) The dependence receptor UNC5H2/B triggers apoptosis via PP2A-mediated dephosphorylation of DAP kinase. Mol Cell. PMID 21172653
- Wang W et al. (2008) Netrin-1 and kidney injury. I. Netrin-1 protects against ischemia-reperfusion injury of the kidney. Am J Physiol Renal Physiol. PMID 18216145
- Tadagavadi RK et al. (2010) Netrin-1 regulates Th1/Th2/Th17 cytokine production and inflammation through UNC5B receptor and protects kidney against ischemia-reperfusion injury. J Immunol. PMID 20693423
- Sato T et al. (2017) Functional Roles of Netrin-1 in Osteoblast Differentiation. In Vivo. PMID 28438858
- Hayano Y et al. (2014) Netrin-4 regulates thalamocortical axon branching in an activity-dependent fashion. Proc Natl Acad Sci U S A. PMID 25288737
- Tanikawa C et al. (2003) p53RDL1 regulates p53-dependent apoptosis. Nat Cell Biol. PMID 12598906
- Koch AW et al. (2011) Robo4 maintains vessel integrity and inhibits angiogenesis by interacting with UNC5B. Dev Cell. PMID 21238923
- Tomizawa K et al. (2003) Oxytocin improves long-lasting spatial memory during motherhood through MAP kinase cascade. Nat Neurosci. PMID 12598900
- Hayano Y et al. (2016) Dorsal horn interneuron-derived Netrin-4 contributes to spinal sensitization in chronic pain via Unc5B. J Exp Med. PMID 27856613
- Llambi F et al. (2001) Netrin-1 acts as a survival factor via its receptors UNC5H and DCC. EMBO J. PMID 11387206
- Lejmi E et al. (2014) Netrin-4 promotes mural cell adhesion and recruitment to endothelial cells. Vasc Cell. PMID 24472220
- van Gils JM et al. (2012) The neuroimmune guidance cue netrin-1 promotes atherosclerosis by inhibiting the emigration of macrophages from plaques. Nat Immunol. PMID 22231519
- Mediero A et al. (2015) Netrin-1 is a critical autocrine/paracrine factor for osteoclast differentiation. J Bone Miner Res. PMID 25483983
- An XZ et al. (2016) Netrin-1 suppresses the MEK/ERK pathway and ITGB4 in pancreatic cancer. Oncotarget. PMID 27034160
- Huang X et al. (2002) MAX-1, a novel PH/MyTH4/FERM domain cytoplasmic protein implicated in netrin-mediated axon repulsion. Neuron. PMID 12062040
- Wang W et al. (2009) Netrin-1 increases proliferation and migration of renal proximal tubular epithelial cells via the UNC5B receptor. Am J Physiol Renal Physiol. PMID 19211685
- Lejmi E et al. (2008) Netrin-4 inhibits angiogenesis via binding to neogenin and recruitment of Unc5B. Proc Natl Acad Sci U S A. PMID 18719102
- Wang J et al. (2017) Neuroprotection Exerted by Netrin-1 and Kinesin Motor KIF1A in Secondary Brain Injury following Experimental Intracerebral Hemorrhage in Rats. Front Cell Neurosci. PMID 29375318